Organism: Glycine soja
Source: PlantRegMap
Method: promoter motif matches that lie in conserved elements or pass the FunTFBS conservation filter

Targets with a functional binding site (FunTFBS) (32):
glysoja_010480, glysoja_011530, glysoja_049191, glysoja_007879, glysoja_040380, glysoja_003452, glysoja_021773, glysoja_018868, glysoja_035735, glysoja_037699, glysoja_014608, glysoja_010283, glysoja_042981, glysoja_025501, glysoja_008141, glysoja_012729, glysoja_003357, glysoja_011440, glysoja_031792, glysoja_020786, glysoja_001303, glysoja_038651, glysoja_017241, glysoja_032679, glysoja_018778,
glysoja_040381, glysoja_000313, glysoja_040632, glysoja_000662, glysoja_020516, glysoja_031540, glysoja_030825

Targets with a motif in a conserved element (161):
glysoja_000140, glysoja_000229, glysoja_000241, glysoja_001284, glysoja_001720, glysoja_002052, glysoja_002228, glysoja_002518, glysoja_003152, glysoja_003259, glysoja_003375, glysoja_003390, glysoja_003417, glysoja_003564, glysoja_003667, glysoja_003826, glysoja_003853, glysoja_003991, glysoja_004430, glysoja_004631, glysoja_004690, glysoja_004934, glysoja_005355, glysoja_006040, glysoja_006158,
glysoja_006762, glysoja_007102, glysoja_007177, glysoja_008414, glysoja_008571, glysoja_009145, glysoja_009149, glysoja_010144, glysoja_010146, glysoja_010218, glysoja_010270, glysoja_010388, glysoja_010405, glysoja_010623, glysoja_011170, glysoja_011245, glysoja_011835, glysoja_011948, glysoja_012504, glysoja_013226, glysoja_013478, glysoja_014576, glysoja_015035, glysoja_015174, glysoja_015288,
glysoja_015625, glysoja_015705, glysoja_016290, glysoja_016461, glysoja_017181, glysoja_017275, glysoja_017781, glysoja_017791, glysoja_017973, glysoja_018847, glysoja_019144, glysoja_019182, glysoja_019338, glysoja_020587, glysoja_020616, glysoja_020696, glysoja_020742, glysoja_021176, glysoja_021490, glysoja_021541, glysoja_021658, glysoja_022662, glysoja_022922, glysoja_023156, glysoja_023175,
glysoja_023246, glysoja_023614, glysoja_023714, glysoja_023839, glysoja_023944, glysoja_024365, glysoja_024458, glysoja_024474, glysoja_024548, glysoja_024883, glysoja_025191, glysoja_025790, glysoja_026109, glysoja_026242, glysoja_026298, glysoja_026661, glysoja_026923, glysoja_027097, glysoja_027281, glysoja_027792, glysoja_028443, glysoja_028666, glysoja_028952, glysoja_029136, glysoja_029273,
glysoja_029597, glysoja_029965, glysoja_029985, glysoja_030453, glysoja_030573, glysoja_031034, glysoja_031858, glysoja_032015, glysoja_032905, glysoja_033167, glysoja_033801, glysoja_034085, glysoja_034263, glysoja_034329, glysoja_034515, glysoja_034524, glysoja_034676, glysoja_035514, glysoja_035882, glysoja_035885, glysoja_035927, glysoja_035928, glysoja_036063, glysoja_036449, glysoja_036669,
glysoja_036745, glysoja_036881, glysoja_037381, glysoja_037697, glysoja_038389, glysoja_038504, glysoja_039150, glysoja_039292, glysoja_039377, glysoja_039416, glysoja_039715, glysoja_040052, glysoja_040686, glysoja_040884, glysoja_040938, glysoja_041051, glysoja_041576, glysoja_041751, glysoja_042773, glysoja_042958, glysoja_043423, glysoja_044318, glysoja_045011, glysoja_045447, glysoja_045451,
glysoja_045874, glysoja_046202, glysoja_047177, glysoja_047307, glysoja_047659, glysoja_047681, glysoja_047919, glysoja_048265, glysoja_049245, glysoja_049356, glysoja_050196

Regulon: glysoja_030100 targets
